Regulon: FANhyb_rscf00000253.1.g00013.1 targets (part 3 of 3)
Species: Fragaria x ananassa
Database: PlantRegMap
Method: promoter scan with the factor's binding motif, no further support

Genes with the motif in their promoter, continued:
FANhyb_rscf00000094.1.g00019.1, FANhyb_rscf00000095.1.g00013.1, FANhyb_rscf00000095.1.g00014.1, FANhyb_rscf00000097.1.g00003.1, FANhyb_rscf00000097.1.g00008.1, FANhyb_rscf00000097.1.g00009.1, FANhyb_rscf00000101.1.g00006.1, FANhyb_rscf00000102.1.g00019.1, FANhyb_rscf00000103.1.g00007.1, FANhyb_rscf00000104.1.g00004.1, FANhyb_rscf00000106.1.g00001.1, FANhyb_rscf00000107.1.g00017.1, FANhyb_rscf00000109.1.g00022.1, FANhyb_rscf00000110.1.g00008.1, FANhyb_rscf00000111.1.g00008.1, FANhyb_rscf00000112.1.g00015.1, FANhyb_rscf00000115.1.g00015.1, FANhyb_rscf00000117.1.g00011.1, FANhyb_rscf00000117.1.g00012.1, FANhyb_rscf00000117.1.g00015.1, FANhyb_rscf00000118.1.g00002.1, FANhyb_rscf00000119.1.g00012.1, FANhyb_rscf00000121.1.g00002.1, FANhyb_rscf00000122.1.g00010.1, FANhyb_rscf00000123.1.g00006.1,
FANhyb_rscf00000123.1.g00007.1, FANhyb_rscf00000124.1.g00009.1, FANhyb_rscf00000124.1.g00011.1, FANhyb_rscf00000125.1.g00008.1, FANhyb_rscf00000126.1.g00006.1, FANhyb_rscf00000127.1.g00004.1, FANhyb_rscf00000128.1.g00001.1, FANhyb_rscf00000130.1.g00010.1, FANhyb_rscf00000131.1.g00016.1, FANhyb_rscf00000131.1.g00019.1, FANhyb_rscf00000132.1.g00002.1, FANhyb_rscf00000132.1.g00011.1, FANhyb_rscf00000134.1.g00004.1, FANhyb_rscf00000135.1.g00011.1, FANhyb_rscf00000137.1.g00004.1, FANhyb_rscf00000137.1.g00008.1, FANhyb_rscf00000139.1.g00002.1, FANhyb_rscf00000140.1.g00011.1, FANhyb_rscf00000141.1.g00009.1, FANhyb_rscf00000142.1.g00002.1, FANhyb_rscf00000142.1.g00017.1, FANhyb_rscf00000142.1.g00018.1, FANhyb_rscf00000144.1.g00016.1, FANhyb_rscf00000146.1.g00009.1, FANhyb_rscf00000147.1.g00002.1,
FANhyb_rscf00000147.1.g00011.1, FANhyb_rscf00000148.1.g00001.1, FANhyb_rscf00000148.1.g00002.1, FANhyb_rscf00000148.1.g00003.1, FANhyb_rscf00000148.1.g00012.1, FANhyb_rscf00000148.1.g00013.1, FANhyb_rscf00000150.1.g00009.1, FANhyb_rscf00000151.1.g00014.1, FANhyb_rscf00000151.1.g00015.1, FANhyb_rscf00000151.1.g00016.1, FANhyb_rscf00000152.1.g00001.1, FANhyb_rscf00000152.1.g00005.1, FANhyb_rscf00000152.1.g00006.1, FANhyb_rscf00000153.1.g00004.1, FANhyb_rscf00000157.1.g00010.1, FANhyb_rscf00000158.1.g00003.1, FANhyb_rscf00000158.1.g00005.1, FANhyb_rscf00000160.1.g00012.1, FANhyb_rscf00000162.1.g00012.1, FANhyb_rscf00000162.1.g00013.1, FANhyb_rscf00000163.1.g00003.1, FANhyb_rscf00000163.1.g00018.1, FANhyb_rscf00000163.1.g00019.1, FANhyb_rscf00000165.1.g00010.1, FANhyb_rscf00000166.1.g00014.1,
FANhyb_rscf00000166.1.g00019.1, FANhyb_rscf00000167.1.g00008.1, FANhyb_rscf00000168.1.g00010.1, FANhyb_rscf00000171.1.g00005.1, FANhyb_rscf00000171.1.g00006.1, FANhyb_rscf00000172.1.g00005.1, FANhyb_rscf00000173.1.g00014.1, FANhyb_rscf00000175.1.g00005.1, FANhyb_rscf00000175.1.g00008.1, FANhyb_rscf00000186.1.g00006.1, FANhyb_rscf00000187.1.g00015.1, FANhyb_rscf00000188.1.g00007.1, FANhyb_rscf00000190.1.g00006.1, FANhyb_rscf00000191.1.g00016.1, FANhyb_rscf00000192.1.g00004.1, FANhyb_rscf00000192.1.g00022.1, FANhyb_rscf00000193.1.g00007.1, FANhyb_rscf00000194.1.g00008.1, FANhyb_rscf00000195.1.g00004.1, FANhyb_rscf00000195.1.g00013.1, FANhyb_rscf00000196.1.g00014.1, FANhyb_rscf00000198.1.g00007.1, FANhyb_rscf00000201.1.g00003.1, FANhyb_rscf00000201.1.g00013.1, FANhyb_rscf00000202.1.g00003.1,
FANhyb_rscf00000202.1.g00008.1, FANhyb_rscf00000202.1.g00011.1, FANhyb_rscf00000203.1.g00005.1, FANhyb_rscf00000204.1.g00008.1, FANhyb_rscf00000205.1.g00012.1, FANhyb_rscf00000207.1.g00009.1, FANhyb_rscf00000208.1.g00003.1, FANhyb_rscf00000211.1.g00006.1, FANhyb_rscf00000215.1.g00013.1, FANhyb_rscf00000217.1.g00008.1, FANhyb_rscf00000219.1.g00015.1, FANhyb_rscf00000220.1.g00007.1, FANhyb_rscf00000222.1.g00004.1, FANhyb_rscf00000222.1.g00006.1, FANhyb_rscf00000222.1.g00007.1, FANhyb_rscf00000222.1.g00013.1, FANhyb_rscf00000224.1.g00008.1, FANhyb_rscf00000224.1.g00012.1, FANhyb_rscf00000224.1.g00013.1, FANhyb_rscf00000224.1.g00015.1, FANhyb_rscf00000228.1.g00002.1, FANhyb_rscf00000228.1.g00004.1, FANhyb_rscf00000229.1.g00005.1, FANhyb_rscf00000229.1.g00011.1, FANhyb_rscf00000230.1.g00011.1,
FANhyb_rscf00000230.1.g00014.1, FANhyb_rscf00000232.1.g00005.1, FANhyb_rscf00000234.1.g00012.1, FANhyb_rscf00000234.1.g00013.1, FANhyb_rscf00000238.1.g00003.1, FANhyb_rscf00000238.1.g00005.1, FANhyb_rscf00000240.1.g00006.1, FANhyb_rscf00000241.1.g00015.1, FANhyb_rscf00000244.1.g00001.1, FANhyb_rscf00000244.1.g00002.1, FANhyb_rscf00000244.1.g00010.1, FANhyb_rscf00000244.1.g00011.1, FANhyb_rscf00000245.1.g00013.1, FANhyb_rscf00000248.1.g00005.1, FANhyb_rscf00000248.1.g00006.1, FANhyb_rscf00000251.1.g00003.1, FANhyb_rscf00000252.1.g00007.1, FANhyb_rscf00000252.1.g00008.1, FANhyb_rscf00000253.1.g00004.1, FANhyb_rscf00000253.1.g00005.1, FANhyb_rscf00000254.1.g00009.1, FANhyb_rscf00000256.1.g00003.1, FANhyb_rscf00000257.1.g00002.1, FANhyb_rscf00000259.1.g00009.1, FANhyb_rscf00000263.1.g00009.1,
FANhyb_rscf00000264.1.g00002.1, FANhyb_rscf00000264.1.g00006.1, FANhyb_rscf00000264.1.g00007.1, FANhyb_rscf00000266.1.g00012.1, FANhyb_rscf00000267.1.g00006.1, FANhyb_rscf00000267.1.g00007.1, FANhyb_rscf00000275.1.g00006.1, FANhyb_rscf00000275.1.g00007.1, FANhyb_rscf00000279.1.g00007.1, FANhyb_rscf00000280.1.g00002.1, FANhyb_rscf00000281.1.g00001.1, FANhyb_rscf00000284.1.g00008.1, FANhyb_rscf00000285.1.g00008.1, FANhyb_rscf00000285.1.g00009.1, FANhyb_rscf00000287.1.g00005.1, FANhyb_rscf00000287.1.g00008.1, FANhyb_rscf00000290.1.g00001.1, FANhyb_rscf00000291.1.g00002.1, FANhyb_rscf00000291.1.g00012.1, FANhyb_rscf00000292.1.g00004.1, FANhyb_rscf00000293.1.g00008.1, FANhyb_rscf00000297.1.g00004.1, FANhyb_rscf00000297.1.g00010.1, FANhyb_rscf00000300.1.g00004.1, FANhyb_rscf00000301.1.g00011.1,
FANhyb_rscf00000306.1.g00001.1, FANhyb_rscf00000306.1.g00002.1, FANhyb_rscf00000308.1.g00003.1, FANhyb_rscf00000310.1.g00002.1, FANhyb_rscf00000310.1.g00006.1, FANhyb_rscf00000314.1.g00012.1, FANhyb_rscf00000318.1.g00009.1, FANhyb_rscf00000320.1.g00004.1, FANhyb_rscf00000322.1.g00007.1, FANhyb_rscf00000324.1.g00009.1, FANhyb_rscf00000324.1.g00010.1, FANhyb_rscf00000329.1.g00018.1, FANhyb_rscf00000330.1.g00004.1, FANhyb_rscf00000331.1.g00001.1, FANhyb_rscf00000331.1.g00010.1, FANhyb_rscf00000334.1.g00007.1, FANhyb_rscf00000335.1.g00011.1, FANhyb_rscf00000335.1.g00012.1, FANhyb_rscf00000336.1.g00005.1, FANhyb_rscf00000338.1.g00007.1, FANhyb_rscf00000338.1.g00009.1, FANhyb_rscf00000340.1.g00001.1, FANhyb_rscf00000350.1.g00005.1, FANhyb_rscf00000350.1.g00007.1, FANhyb_rscf00000354.1.g00003.1,
FANhyb_rscf00000354.1.g00011.1, FANhyb_rscf00000355.1.g00006.1, FANhyb_rscf00000358.1.g00005.1, FANhyb_rscf00000358.1.g00006.1, FANhyb_rscf00000359.1.g00001.1, FANhyb_rscf00000364.1.g00002.1, FANhyb_rscf00000370.1.g00005.1, FANhyb_rscf00000370.1.g00006.1, FANhyb_rscf00000370.1.g00010.1, FANhyb_rscf00000376.1.g00005.1, FANhyb_rscf00000378.1.g00009.1, FANhyb_rscf00000382.1.g00004.1, FANhyb_rscf00000382.1.g00005.1, FANhyb_rscf00000382.1.g00008.1, FANhyb_rscf00000382.1.g00009.1, FANhyb_rscf00000386.1.g00013.1, FANhyb_rscf00000388.1.g00006.1, FANhyb_rscf00000388.1.g00008.1, FANhyb_rscf00000389.1.g00010.1, FANhyb_rscf00000390.1.g00006.1, FANhyb_rscf00000390.1.g00007.1, FANhyb_rscf00000392.1.g00001.1, FANhyb_rscf00000392.1.g00011.1, FANhyb_rscf00000399.1.g00007.1, FANhyb_rscf00000401.1.g00005.1,
FANhyb_rscf00000402.1.g00009.1, FANhyb_rscf00000404.1.g00002.1, FANhyb_rscf00000404.1.g00004.1, FANhyb_rscf00000405.1.g00001.1, FANhyb_rscf00000405.1.g00008.1, FANhyb_rscf00000409.1.g00003.1, FANhyb_rscf00000410.1.g00007.1, FANhyb_rscf00000410.1.g00008.1, FANhyb_rscf00000413.1.g00007.1, FANhyb_rscf00000413.1.g00008.1, FANhyb_rscf00000414.1.g00002.1, FANhyb_rscf00000414.1.g00004.1, FANhyb_rscf00000415.1.g00007.1, FANhyb_rscf00000415.1.g00008.1, FANhyb_rscf00000415.1.g00009.1, FANhyb_rscf00000417.1.g00004.1, FANhyb_rscf00000418.1.g00004.1, FANhyb_rscf00000423.1.g00002.1, FANhyb_rscf00000423.1.g00009.1, FANhyb_rscf00000427.1.g00003.1, FANhyb_rscf00000430.1.g00001.1, FANhyb_rscf00000432.1.g00007.1, FANhyb_rscf00000432.1.g00010.1, FANhyb_rscf00000433.1.g00007.1, FANhyb_rscf00000434.1.g00010.1,
FANhyb_rscf00000435.1.g00007.1, FANhyb_rscf00000438.1.g00005.1, FANhyb_rscf00000445.1.g00009.1, FANhyb_rscf00000448.1.g00002.1, FANhyb_rscf00000449.1.g00010.1, FANhyb_rscf00000450.1.g00001.1, FANhyb_rscf00000451.1.g00004.1, FANhyb_rscf00000451.1.g00013.1, FANhyb_rscf00000454.1.g00004.1, FANhyb_rscf00000454.1.g00009.1, FANhyb_rscf00000458.1.g00004.1, FANhyb_rscf00000463.1.g00007.1, FANhyb_rscf00000467.1.g00001.1, FANhyb_rscf00000469.1.g00004.1, FANhyb_rscf00000471.1.g00006.1, FANhyb_rscf00000474.1.g00008.1, FANhyb_rscf00000475.1.g00004.1, FANhyb_rscf00000478.1.g00009.1, FANhyb_rscf00000481.1.g00010.1, FANhyb_rscf00000482.1.g00002.1, FANhyb_rscf00000482.1.g00003.1, FANhyb_rscf00000482.1.g00004.1, FANhyb_rscf00000482.1.g00008.1, FANhyb_rscf00000483.1.g00001.1, FANhyb_rscf00000487.1.g00002.1,
FANhyb_rscf00000490.1.g00007.1, FANhyb_rscf00000490.1.g00008.1, FANhyb_rscf00000494.1.g00001.1, FANhyb_rscf00000499.1.g00011.1, FANhyb_rscf00000501.1.g00005.1, FANhyb_rscf00000505.1.g00003.1, FANhyb_rscf00000505.1.g00004.1, FANhyb_rscf00000507.1.g00008.1, FANhyb_rscf00000510.1.g00007.1, FANhyb_rscf00000511.1.g00004.1, FANhyb_rscf00000512.1.g00010.1, FANhyb_rscf00000512.1.g00011.1, FANhyb_rscf00000513.1.g00007.1, FANhyb_rscf00000517.1.g00001.1, FANhyb_rscf00000519.1.g00004.1, FANhyb_rscf00000524.1.g00005.1, FANhyb_rscf00000526.1.g00006.1, FANhyb_rscf00000527.1.g00007.1, FANhyb_rscf00000530.1.g00005.1, FANhyb_rscf00000530.1.g00011.1, FANhyb_rscf00000533.1.g00004.1, FANhyb_rscf00000533.1.g00008.1, FANhyb_rscf00000536.1.g00003.1, FANhyb_rscf00000536.1.g00004.1, FANhyb_rscf00000538.1.g00002.1,
FANhyb_rscf00000541.1.g00007.1, FANhyb_rscf00000545.1.g00002.1, FANhyb_rscf00000549.1.g00001.1, FANhyb_rscf00000551.1.g00006.1, FANhyb_rscf00000553.1.g00001.1, FANhyb_rscf00000554.1.g00007.1, FANhyb_rscf00000557.1.g00006.1, FANhyb_rscf00000559.1.g00003.1, FANhyb_rscf00000559.1.g00004.1, FANhyb_rscf00000560.1.g00002.1, FANhyb_rscf00000560.1.g00003.1, FANhyb_rscf00000563.1.g00005.1, FANhyb_rscf00000563.1.g00006.1, FANhyb_rscf00000570.1.g00003.1, FANhyb_rscf00000572.1.g00001.1, FANhyb_rscf00000574.1.g00005.1, FANhyb_rscf00000575.1.g00001.1, FANhyb_rscf00000575.1.g00004.1, FANhyb_rscf00000577.1.g00001.1, FANhyb_rscf00000578.1.g00005.1, FANhyb_rscf00000579.1.g00006.1, FANhyb_rscf00000581.1.g00002.1, FANhyb_rscf00000581.1.g00004.1, FANhyb_rscf00000583.1.g00003.1, FANhyb_rscf00000585.1.g00003.1,
FANhyb_rscf00000588.1.g00002.1, FANhyb_rscf00000593.1.g00002.1, FANhyb_rscf00000594.1.g00006.1, FANhyb_rscf00000595.1.g00006.1, FANhyb_rscf00000596.1.g00005.1, FANhyb_rscf00000598.1.g00004.1, FANhyb_rscf00000599.1.g00008.1, FANhyb_rscf00000605.1.g00002.1, FANhyb_rscf00000606.1.g00003.1, FANhyb_rscf00000606.1.g00004.1, FANhyb_rscf00000608.1.g00003.1, FANhyb_rscf00000611.1.g00008.1, FANhyb_rscf00000613.1.g00005.1, FANhyb_rscf00000614.1.g00011.1, FANhyb_rscf00000617.1.g00009.1, FANhyb_rscf00000619.1.g00004.1, FANhyb_rscf00000619.1.g00008.1, FANhyb_rscf00000620.1.g00002.1, FANhyb_rscf00000622.1.g00008.1, FANhyb_rscf00000626.1.g00006.1, FANhyb_rscf00000636.1.g00006.1, FANhyb_rscf00000638.1.g00006.1, FANhyb_rscf00000642.1.g00006.1, FANhyb_rscf00000643.1.g00002.1, FANhyb_rscf00000645.1.g00005.1,
FANhyb_rscf00000648.1.g00001.1, FANhyb_rscf00000648.1.g00002.1, FANhyb_rscf00000650.1.g00004.1, FANhyb_rscf00000650.1.g00009.1, FANhyb_rscf00000653.1.g00007.1, FANhyb_rscf00000655.1.g00001.1, FANhyb_rscf00000655.1.g00002.1, FANhyb_rscf00000655.1.g00006.1, FANhyb_rscf00000660.1.g00004.1, FANhyb_rscf00000661.1.g00001.1, FANhyb_rscf00000666.1.g00003.1, FANhyb_rscf00000666.1.g00004.1, FANhyb_rscf00000670.1.g00004.1, FANhyb_rscf00000675.1.g00004.1, FANhyb_rscf00000683.1.g00004.1, FANhyb_rscf00000686.1.g00004.1, FANhyb_rscf00000686.1.g00005.1, FANhyb_rscf00000687.1.g00001.1, FANhyb_rscf00000687.1.g00003.1, FANhyb_rscf00000687.1.g00009.1, FANhyb_rscf00000691.1.g00004.1, FANhyb_rscf00000694.1.g00003.1, FANhyb_rscf00000699.1.g00005.1, FANhyb_rscf00000700.1.g00005.1, FANhyb_rscf00000705.1.g00003.1,
FANhyb_rscf00000705.1.g00004.1, FANhyb_rscf00000705.1.g00005.1, FANhyb_rscf00000707.1.g00002.1, FANhyb_rscf00000712.1.g00006.1, FANhyb_rscf00000722.1.g00007.1, FANhyb_rscf00000722.1.g00008.1, FANhyb_rscf00000724.1.g00005.1, FANhyb_rscf00000729.1.g00008.1, FANhyb_rscf00000735.1.g00003.1, FANhyb_rscf00000736.1.g00006.1, FANhyb_rscf00000741.1.g00008.1, FANhyb_rscf00000742.1.g00006.1, FANhyb_rscf00000746.1.g00006.1, FANhyb_rscf00000748.1.g00002.1, FANhyb_rscf00000748.1.g00004.1, FANhyb_rscf00000750.1.g00001.1, FANhyb_rscf00000758.1.g00004.1, FANhyb_rscf00000758.1.g00005.1, FANhyb_rscf00000764.1.g00003.1, FANhyb_rscf00000764.1.g00005.1, FANhyb_rscf00000770.1.g00001.1, FANhyb_rscf00000771.1.g00001.1, FANhyb_rscf00000773.1.g00005.1, FANhyb_rscf00000773.1.g00007.1, FANhyb_rscf00000774.1.g00006.1,
FANhyb_rscf00000775.1.g00006.1, FANhyb_rscf00000777.1.g00005.1, FANhyb_rscf00000778.1.g00002.1, FANhyb_rscf00000782.1.g00002.1, FANhyb_rscf00000782.1.g00003.1, FANhyb_rscf00000782.1.g00005.1, FANhyb_rscf00000782.1.g00006.1, FANhyb_rscf00000783.1.g00004.1, FANhyb_rscf00000787.1.g00004.1, FANhyb_rscf00000791.1.g00002.1, FANhyb_rscf00000794.1.g00006.1, FANhyb_rscf00000800.1.g00007.1, FANhyb_rscf00000802.1.g00005.1, FANhyb_rscf00000806.1.g00002.1, FANhyb_rscf00000809.1.g00008.1, FANhyb_rscf00000813.1.g00001.1, FANhyb_rscf00000813.1.g00003.1, FANhyb_rscf00000814.1.g00005.1, FANhyb_rscf00000814.1.g00006.1, FANhyb_rscf00000814.1.g00007.1, FANhyb_rscf00000815.1.g00003.1, FANhyb_rscf00000822.1.g00001.1, FANhyb_rscf00000822.1.g00004.1, FANhyb_rscf00000828.1.g00001.1, FANhyb_rscf00000828.1.g00002.1,
FANhyb_rscf00000835.1.g00005.1, FANhyb_rscf00000840.1.g00001.1, FANhyb_rscf00000843.1.g00004.1, FANhyb_rscf00000843.1.g00007.1, FANhyb_rscf00000864.1.g00001.1, FANhyb_rscf00000866.1.g00001.1, FANhyb_rscf00000866.1.g00002.1, FANhyb_rscf00000866.1.g00006.1, FANhyb_rscf00000868.1.g00001.1, FANhyb_rscf00000873.1.g00001.1, FANhyb_rscf00000876.1.g00004.1, FANhyb_rscf00000887.1.g00004.1, FANhyb_rscf00000891.1.g00003.1, FANhyb_rscf00000893.1.g00002.1, FANhyb_rscf00000896.1.g00002.1, FANhyb_rscf00000904.1.g00003.1, FANhyb_rscf00000904.1.g00004.1, FANhyb_rscf00000905.1.g00002.1, FANhyb_rscf00000906.1.g00003.1, FANhyb_rscf00000907.1.g00002.1, FANhyb_rscf00000907.1.g00003.1, FANhyb_rscf00000907.1.g00004.1, FANhyb_rscf00000909.1.g00005.1, FANhyb_rscf00000909.1.g00006.1, FANhyb_rscf00000913.1.g00001.1,
FANhyb_rscf00000915.1.g00001.1, FANhyb_rscf00000916.1.g00003.1, FANhyb_rscf00000918.1.g00007.1, FANhyb_rscf00000923.1.g00001.1, FANhyb_rscf00000923.1.g00003.1, FANhyb_rscf00000924.1.g00003.1, FANhyb_rscf00000924.1.g00004.1, FANhyb_rscf00000925.1.g00003.1, FANhyb_rscf00000925.1.g00004.1, FANhyb_rscf00000926.1.g00003.1, FANhyb_rscf00000926.1.g00004.1, FANhyb_rscf00000928.1.g00005.1, FANhyb_rscf00000928.1.g00007.1, FANhyb_rscf00000929.1.g00006.1, FANhyb_rscf00000932.1.g00001.1, FANhyb_rscf00000932.1.g00003.1, FANhyb_rscf00000934.1.g00003.1, FANhyb_rscf00000937.1.g00002.1, FANhyb_rscf00000948.1.g00001.1, FANhyb_rscf00000952.1.g00003.1, FANhyb_rscf00000955.1.g00001.1, FANhyb_rscf00000962.1.g00005.1, FANhyb_rscf00000964.1.g00001.1, FANhyb_rscf00000968.1.g00002.1, FANhyb_rscf00000971.1.g00003.1,
FANhyb_rscf00000973.1.g00005.1, FANhyb_rscf00000981.1.g00002.1, FANhyb_rscf00000982.1.g00002.1, FANhyb_rscf00000987.1.g00002.1, FANhyb_rscf00000989.1.g00002.1, FANhyb_rscf00000990.1.g00004.1, FANhyb_rscf00000996.1.g00003.1, FANhyb_rscf00001003.1.g00003.1, FANhyb_rscf00001003.1.g00004.1, FANhyb_rscf00001004.1.g00004.1, FANhyb_rscf00001014.1.g00001.1, FANhyb_rscf00001017.1.g00004.1, FANhyb_rscf00001024.1.g00003.1, FANhyb_rscf00001028.1.g00002.1, FANhyb_rscf00001030.1.g00005.1, FANhyb_rscf00001036.1.g00002.1, FANhyb_rscf00001041.1.g00004.1, FANhyb_rscf00001044.1.g00001.1, FANhyb_rscf00001050.1.g00006.1, FANhyb_rscf00001053.1.g00005.1, FANhyb_rscf00001053.1.g00006.1, FANhyb_rscf00001055.1.g00001.1, FANhyb_rscf00001057.1.g00003.1, FANhyb_rscf00001065.1.g00006.1, FANhyb_rscf00001069.1.g00003.1,
FANhyb_rscf00001069.1.g00005.1, FANhyb_rscf00001077.1.g00001.1, FANhyb_rscf00001087.1.g00002.1, FANhyb_rscf00001088.1.g00002.1, FANhyb_rscf00001094.1.g00002.1, FANhyb_rscf00001094.1.g00005.1, FANhyb_rscf00001100.1.g00003.1, FANhyb_rscf00001124.1.g00002.1, FANhyb_rscf00001125.1.g00001.1, FANhyb_rscf00001127.1.g00004.1, FANhyb_rscf00001133.1.g00005.1, FANhyb_rscf00001137.1.g00003.1, FANhyb_rscf00001141.1.g00002.1, FANhyb_rscf00001141.1.g00003.1, FANhyb_rscf00001153.1.g00004.1, FANhyb_rscf00001156.1.g00001.1, FANhyb_rscf00001157.1.g00004.1, FANhyb_rscf00001165.1.g00002.1, FANhyb_rscf00001168.1.g00002.1, FANhyb_rscf00001172.1.g00004.1, FANhyb_rscf00001173.1.g00004.1, FANhyb_rscf00001173.1.g00005.1, FANhyb_rscf00001178.1.g00003.1, FANhyb_rscf00001181.1.g00002.1, FANhyb_rscf00001186.1.g00004.1,
FANhyb_rscf00001187.1.g00006.1, FANhyb_rscf00001191.1.g00003.1, FANhyb_rscf00001193.1.g00004.1, FANhyb_rscf00001194.1.g00001.1, FANhyb_rscf00001196.1.g00002.1, FANhyb_rscf00001197.1.g00003.1, FANhyb_rscf00001211.1.g00003.1, FANhyb_rscf00001215.1.g00002.1, FANhyb_rscf00001219.1.g00002.1, FANhyb_rscf00001219.1.g00003.1, FANhyb_rscf00001235.1.g00005.1, FANhyb_rscf00001237.1.g00002.1, FANhyb_rscf00001238.1.g00003.1, FANhyb_rscf00001246.1.g00002.1, FANhyb_rscf00001246.1.g00003.1, FANhyb_rscf00001254.1.g00002.1, FANhyb_rscf00001255.1.g00003.1, FANhyb_rscf00001265.1.g00001.1, FANhyb_rscf00001267.1.g00002.1, FANhyb_rscf00001286.1.g00001.1, FANhyb_rscf00001287.1.g00001.1, FANhyb_rscf00001289.1.g00001.1, FANhyb_rscf00001296.1.g00003.1, FANhyb_rscf00001301.1.g00001.1, FANhyb_rscf00001306.1.g00002.1,
FANhyb_rscf00001310.1.g00004.1, FANhyb_rscf00001322.1.g00003.1, FANhyb_rscf00001335.1.g00003.1, FANhyb_rscf00001337.1.g00004.1, FANhyb_rscf00001337.1.g00005.1, FANhyb_rscf00001337.1.g00006.1, FANhyb_rscf00001346.1.g00001.1, FANhyb_rscf00001351.1.g00001.1, FANhyb_rscf00001351.1.g00003.1, FANhyb_rscf00001353.1.g00002.1, FANhyb_rscf00001365.1.g00003.1, FANhyb_rscf00001368.1.g00001.1, FANhyb_rscf00001369.1.g00004.1, FANhyb_rscf00001388.1.g00002.1, FANhyb_rscf00001389.1.g00003.1, FANhyb_rscf00001406.1.g00001.1, FANhyb_rscf00001418.1.g00001.1, FANhyb_rscf00001424.1.g00001.1, FANhyb_rscf00001426.1.g00004.1, FANhyb_rscf00001432.1.g00001.1, FANhyb_rscf00001436.1.g00001.1, FANhyb_rscf00001438.1.g00001.1, FANhyb_rscf00001441.1.g00001.1, FANhyb_rscf00001441.1.g00002.1, FANhyb_rscf00001449.1.g00002.1,
FANhyb_rscf00001449.1.g00003.1, FANhyb_rscf00001455.1.g00003.1, FANhyb_rscf00001455.1.g00004.1, FANhyb_rscf00001458.1.g00002.1, FANhyb_rscf00001470.1.g00001.1, FANhyb_rscf00001482.1.g00003.1, FANhyb_rscf00001482.1.g00004.1, FANhyb_rscf00001483.1.g00002.1, FANhyb_rscf00001491.1.g00002.1, FANhyb_rscf00001514.1.g00002.1, FANhyb_rscf00001519.1.g00001.1, FANhyb_rscf00001519.1.g00002.1, FANhyb_rscf00001520.1.g00001.1, FANhyb_rscf00001527.1.g00003.1, FANhyb_rscf00001529.1.g00002.1, FANhyb_rscf00001535.1.g00001.1, FANhyb_rscf00001536.1.g00002.1, FANhyb_rscf00001536.1.g00003.1, FANhyb_rscf00001537.1.g00001.1, FANhyb_rscf00001569.1.g00002.1, FANhyb_rscf00001583.1.g00004.1, FANhyb_rscf00001588.1.g00003.1, FANhyb_rscf00001592.1.g00003.1, FANhyb_rscf00001595.1.g00004.1, FANhyb_rscf00001600.1.g00002.1,
FANhyb_rscf00001602.1.g00003.1, FANhyb_rscf00001603.1.g00002.1, FANhyb_rscf00001604.1.g00001.1, FANhyb_rscf00001605.1.g00002.1, FANhyb_rscf00001611.1.g00002.1, FANhyb_rscf00001612.1.g00003.1, FANhyb_rscf00001620.1.g00004.1, FANhyb_rscf00001638.1.g00003.1, FANhyb_rscf00001644.1.g00002.1, FANhyb_rscf00001646.1.g00003.1, FANhyb_rscf00001648.1.g00003.1, FANhyb_rscf00001662.1.g00001.1, FANhyb_rscf00001666.1.g00001.1, FANhyb_rscf00001666.1.g00002.1, FANhyb_rscf00001676.1.g00001.1, FANhyb_rscf00001679.1.g00003.1, FANhyb_rscf00001690.1.g00002.1, FANhyb_rscf00001692.1.g00001.1, FANhyb_rscf00001705.1.g00002.1, FANhyb_rscf00001724.1.g00001.1, FANhyb_rscf00001727.1.g00001.1, FANhyb_rscf00001740.1.g00001.1, FANhyb_rscf00001749.1.g00002.1, FANhyb_rscf00001753.1.g00002.1, FANhyb_rscf00001755.1.g00004.1,
FANhyb_rscf00001769.1.g00001.1, FANhyb_rscf00001846.1.g00002.1, FANhyb_rscf00001849.1.g00002.1, FANhyb_rscf00001854.1.g00001.1, FANhyb_rscf00001882.1.g00002.1, FANhyb_rscf00001883.1.g00001.1, FANhyb_rscf00001898.1.g00002.1, FANhyb_rscf00001933.1.g00002.1, FANhyb_rscf00001940.1.g00002.1, FANhyb_rscf00001966.1.g00002.1, FANhyb_rscf00001966.1.g00003.1, FANhyb_rscf00001969.1.g00001.1, FANhyb_rscf00002001.1.g00002.1, FANhyb_rscf00002010.1.g00002.1, FANhyb_rscf00002024.1.g00001.1, FANhyb_rscf00002024.1.g00002.1, FANhyb_rscf00002053.1.g00001.1, FANhyb_rscf00002064.1.g00001.1, FANhyb_rscf00002068.1.g00002.1, FANhyb_rscf00002071.1.g00001.1, FANhyb_rscf00002083.1.g00002.1, FANhyb_rscf00002090.1.g00002.1, FANhyb_rscf00002093.1.g00002.1, FANhyb_rscf00002098.1.g00003.1, FANhyb_rscf00002118.1.g00003.1,
FANhyb_rscf00002123.1.g00002.1, FANhyb_rscf00002128.1.g00001.1, FANhyb_rscf00002144.1.g00002.1, FANhyb_rscf00002149.1.g00001.1, FANhyb_rscf00002172.1.g00002.1, FANhyb_rscf00002198.1.g00002.1, FANhyb_rscf00002200.1.g00001.1, FANhyb_rscf00002219.1.g00001.1, FANhyb_rscf00002230.1.g00001.1, FANhyb_rscf00002246.1.g00001.1, FANhyb_rscf00002250.1.g00001.1, FANhyb_rscf00002259.1.g00001.1, FANhyb_rscf00002271.1.g00002.1, FANhyb_rscf00002279.1.g00002.1, FANhyb_rscf00002280.1.g00001.1, FANhyb_rscf00002291.1.g00001.1, FANhyb_rscf00002295.1.g00001.1, FANhyb_rscf00002297.1.g00001.1, FANhyb_rscf00002317.1.g00001.1, FANhyb_rscf00002320.1.g00002.1, FANhyb_rscf00002351.1.g00001.1, FANhyb_rscf00002361.1.g00001.1, FANhyb_rscf00002379.1.g00001.1, FANhyb_rscf00002395.1.g00002.1, FANhyb_rscf00002422.1.g00002.1,
FANhyb_rscf00002461.1.g00001.1, FANhyb_rscf00002481.1.g00001.1, FANhyb_rscf00002494.1.g00001.1, FANhyb_rscf00002536.1.g00002.1, FANhyb_rscf00002552.1.g00003.1, FANhyb_rscf00002559.1.g00001.1, FANhyb_rscf00002599.1.g00002.1, FANhyb_rscf00002602.1.g00001.1, FANhyb_rscf00002606.1.g00001.1, FANhyb_rscf00002614.1.g00002.1, FANhyb_rscf00002684.1.g00001.1, FANhyb_rscf00002712.1.g00003.1, FANhyb_rscf00002718.1.g00001.1, FANhyb_rscf00002732.1.g00001.1, FANhyb_rscf00002747.1.g00001.1, FANhyb_rscf00002747.1.g00002.1, FANhyb_rscf00002786.1.g00001.1, FANhyb_rscf00002790.1.g00001.1, FANhyb_rscf00002800.1.g00001.1, FANhyb_rscf00002829.1.g00002.1, FANhyb_rscf00002845.1.g00001.1, FANhyb_rscf00002850.1.g00002.1, FANhyb_rscf00002858.1.g00001.1, FANhyb_rscf00002874.1.g00001.1, FANhyb_rscf00002898.1.g00001.1,
FANhyb_rscf00002947.1.g00002.1, FANhyb_rscf00002949.1.g00002.1, FANhyb_rscf00002974.1.g00001.1, FANhyb_rscf00003015.1.g00003.1, FANhyb_rscf00003060.1.g00001.1, FANhyb_rscf00003112.1.g00001.1, FANhyb_rscf00003112.1.g00003.1, FANhyb_rscf00003116.1.g00001.1, FANhyb_rscf00003157.1.g00002.1, FANhyb_rscf00003165.1.g00002.1, FANhyb_rscf00003213.1.g00001.1, FANhyb_rscf00003214.1.g00001.1, FANhyb_rscf00003240.1.g00001.1, FANhyb_rscf00003295.1.g00001.1, FANhyb_rscf00003299.1.g00001.1, FANhyb_rscf00003299.1.g00002.1, FANhyb_rscf00003327.1.g00001.1, FANhyb_rscf00003344.1.g00001.1, FANhyb_rscf00003355.1.g00001.1, FANhyb_rscf00003357.1.g00001.1, FANhyb_rscf00003372.1.g00001.1, FANhyb_rscf00003378.1.g00001.1, FANhyb_rscf00003401.1.g00001.1, FANhyb_rscf00003406.1.g00001.1, FANhyb_rscf00003440.1.g00001.1,
FANhyb_rscf00003460.1.g00001.1, FANhyb_rscf00003464.1.g00001.1, FANhyb_rscf00003495.1.g00002.1, FANhyb_rscf00003529.1.g00001.1, FANhyb_rscf00003535.1.g00001.1, FANhyb_rscf00003538.1.g00001.1, FANhyb_rscf00003568.1.g00001.1, FANhyb_rscf00003592.1.g00002.1, FANhyb_rscf00003659.1.g00001.1, FANhyb_rscf00003662.1.g00001.1, FANhyb_rscf00003690.1.g00002.1, FANhyb_rscf00003705.1.g00002.1, FANhyb_rscf00003713.1.g00002.1, FANhyb_rscf00003724.1.g00002.1, FANhyb_rscf00003751.1.g00001.1, FANhyb_rscf00003759.1.g00001.1, FANhyb_rscf00003776.1.g00001.1, FANhyb_rscf00003807.1.g00001.1, FANhyb_rscf00003812.1.g00001.1, FANhyb_rscf00003842.1.g00001.1, FANhyb_rscf00003882.1.g00001.1, FANhyb_rscf00003889.1.g00001.1, FANhyb_rscf00003940.1.g00001.1, FANhyb_rscf00003999.1.g00001.1, FANhyb_rscf00004022.1.g00002.1,
FANhyb_rscf00004039.1.g00001.1, FANhyb_rscf00004051.1.g00001.1, FANhyb_rscf00004144.1.g00001.1, FANhyb_rscf00004157.1.g00001.1, FANhyb_rscf00004160.1.g00001.1, FANhyb_rscf00004185.1.g00002.1, FANhyb_rscf00004185.1.g00003.1, FANhyb_rscf00004193.1.g00002.1, FANhyb_rscf00004204.1.g00001.1, FANhyb_rscf00004218.1.g00001.1, FANhyb_rscf00004225.1.g00001.1, FANhyb_rscf00004229.1.g00001.1, FANhyb_rscf00004292.1.g00001.1, FANhyb_rscf00004324.1.g00001.1, FANhyb_rscf00004444.1.g00001.1, FANhyb_rscf00004491.1.g00001.1, FANhyb_rscf00004515.1.g00001.1, FANhyb_rscf00004520.1.g00001.1, FANhyb_rscf00004557.1.g00001.1, FANhyb_rscf00004567.1.g00001.1, FANhyb_rscf00004596.1.g00001.1, FANhyb_rscf00004642.1.g00001.1, FANhyb_rscf00004655.1.g00001.1, FANhyb_rscf00004703.1.g00001.1, FANhyb_rscf00004751.1.g00001.1,
FANhyb_rscf00004771.1.g00001.1, FANhyb_rscf00004788.1.g00001.1, FANhyb_rscf00004820.1.g00001.1, FANhyb_rscf00004848.1.g00001.1, FANhyb_rscf00004857.1.g00001.1, FANhyb_rscf00004896.1.g00001.1, FANhyb_rscf00004909.1.g00001.1, FANhyb_rscf00004920.1.g00001.1, FANhyb_rscf00004944.1.g00001.1, FANhyb_rscf00004977.1.g00001.1, FANhyb_rscf00004977.1.g00002.1, FANhyb_rscf00005022.1.g00001.1, FANhyb_rscf00005023.1.g00001.1, FANhyb_rscf00005030.1.g00001.1, FANhyb_rscf00005047.1.g00001.1, FANhyb_rscf00005085.1.g00001.1, FANhyb_rscf00005094.1.g00001.1, FANhyb_rscf00005130.1.g00001.1, FANhyb_rscf00005163.1.g00001.1, FANhyb_rscf00005208.1.g00001.1, FANhyb_rscf00005210.1.g00001.1, FANhyb_rscf00005230.1.g00002.1, FANhyb_rscf00005276.1.g00001.1, FANhyb_rscf00005283.1.g00001.1, FANhyb_rscf00005286.1.g00001.1,
FANhyb_rscf00005309.1.g00001.1, FANhyb_rscf00005334.1.g00001.1, FANhyb_rscf00005341.1.g00001.1, FANhyb_rscf00005346.1.g00001.1, FANhyb_rscf00005357.1.g00001.1, FANhyb_rscf00005369.1.g00002.1, FANhyb_rscf00005402.1.g00001.1, FANhyb_rscf00005433.1.g00001.1, FANhyb_rscf00005454.1.g00002.1, FANhyb_rscf00005475.1.g00001.1, FANhyb_rscf00005480.1.g00001.1, FANhyb_rscf00005489.1.g00001.1, FANhyb_rscf00005503.1.g00001.1, FANhyb_rscf00005567.1.g00001.1, FANhyb_rscf00005576.1.g00002.1, FANhyb_rscf00005581.1.g00002.1, FANhyb_rscf00005584.1.g00001.1, FANhyb_rscf00005676.1.g00001.1, FANhyb_rscf00005681.1.g00001.1, FANhyb_rscf00005682.1.g00002.1, FANhyb_rscf00005714.1.g00001.1, FANhyb_rscf00005732.1.g00001.1, FANhyb_rscf00005745.1.g00002.1, FANhyb_rscf00005750.1.g00001.1, FANhyb_rscf00005755.1.g00001.1,
FANhyb_rscf00005786.1.g00001.1, FANhyb_rscf00005800.1.g00001.1, FANhyb_rscf00005849.1.g00001.1, FANhyb_rscf00005850.1.g00001.1, FANhyb_rscf00005857.1.g00001.1, FANhyb_rscf00005943.1.g00001.1, FANhyb_rscf00005958.1.g00001.1, FANhyb_rscf00005959.1.g00001.1, FANhyb_rscf00005981.1.g00001.1, FANhyb_rscf00005993.1.g00001.1, FANhyb_rscf00006015.1.g00001.1, FANhyb_rscf00006035.1.g00001.1, FANhyb_rscf00006071.1.g00001.1, FANhyb_rscf00006086.1.g00001.1, FANhyb_rscf00006114.1.g00001.1, FANhyb_rscf00006115.1.g00002.1, FANhyb_rscf00006214.1.g00001.1, FANhyb_rscf00006238.1.g00001.1, FANhyb_rscf00006252.1.g00001.1, FANhyb_rscf00006284.1.g00001.1, FANhyb_rscf00006286.1.g00001.1, FANhyb_rscf00006295.1.g00001.1, FANhyb_rscf00006368.1.g00001.1, FANhyb_rscf00006373.1.g00001.1, FANhyb_rscf00006377.1.g00001.1,
FANhyb_rscf00006472.1.g00001.1, FANhyb_rscf00006531.1.g00001.1, FANhyb_rscf00006541.1.g00001.1, FANhyb_rscf00006588.1.g00001.1, FANhyb_rscf00006618.1.g00001.1, FANhyb_rscf00006624.1.g00001.1, FANhyb_rscf00006626.1.g00001.1, FANhyb_rscf00006677.1.g00001.1, FANhyb_rscf00006753.1.g00001.1, FANhyb_rscf00006753.1.g00002.1, FANhyb_rscf00006775.1.g00001.1, FANhyb_rscf00006786.1.g00001.1, FANhyb_rscf00006786.1.g00002.1, FANhyb_rscf00006814.1.g00002.1, FANhyb_rscf00006864.1.g00001.1, FANhyb_rscf00006896.1.g00001.1, FANhyb_rscf00006904.1.g00001.1, FANhyb_rscf00006938.1.g00002.1, FANhyb_rscf00006970.1.g00001.1, FANhyb_rscf00006990.1.g00001.1, FANhyb_rscf00007012.1.g00001.1, FANhyb_rscf00007073.1.g00001.1, FANhyb_rscf00007098.1.g00001.1, FANhyb_rscf00007104.1.g00001.1, FANhyb_rscf00007135.1.g00001.1,
FANhyb_rscf00007196.1.g00001.1, FANhyb_rscf00007208.1.g00001.1, FANhyb_rscf00007279.1.g00001.1, FANhyb_rscf00007306.1.g00001.1, FANhyb_rscf00007320.1.g00001.1, FANhyb_rscf00007390.1.g00001.1, FANhyb_rscf00007447.1.g00001.1, FANhyb_rscf00007482.1.g00001.1, FANhyb_rscf00007486.1.g00001.1, FANhyb_rscf00007487.1.g00001.1, FANhyb_rscf00007515.1.g00001.1, FANhyb_rscf00007586.1.g00001.1, FANhyb_rscf00007608.1.g00001.1
